Organism: Chara braunii
Source: MapMan bin assignment (PLAZA 5.0)

Genes assigned to this bin (1):
- CBR_g19730

MapMan bin: Vesicle trafficking > post-Golgi trafficking > clathrin coated vesicle (CCV) machinery > AP-5 cargo adaptor complex > medium subunit mu (AP5M)
Identifier: 22.3.1.6.3
Parent bin: Vesicle trafficking > post-Golgi trafficking > clathrin coated vesicle (CCV) machinery > AP-5 cargo adaptor complex
